A KEGG organism pathway
Organism: Vibrio coralliilyticus RE98 (Prokaryotes > Bacteria > other Gammaproteobacteria > Vibrio)
Projected from a reference pathway through KEGG orthologs, so not all of it need apply to this organism.

## Interactions and regulation (reference wiring, genes placed by orthology)
  IX92_03765 [cheA]/IX92_24700 [cheA] activates IX92_03770 [cheB]/IX92_24670 [cheB] by phosphorylation.
  IX92_03770 [cheB]/IX92_24670 [cheB] activates and inhibits IX92_05490 [mcp] group (IX92_05490 [mcp], IX92_05675 [mcp], IX92_09680 [mcp], IX92_16310 [mcp], IX92_24665 [mcp], IX92_28475 [mcp]) by demethylation.
  IX92_05490 [mcp] group activates IX92_03765 [cheA]/IX92_24700 [cheA].
  IX92_24675 [cheD] activates IX92_05490 [mcp] group.
  IX92_11290 [cheR]/IX92_24680 [cheR] activates and inhibits IX92_05490 [mcp] group by methylation.
  The complex of fliN/IX92_10670 [fliN] + IX92_03535 [fliM] + fliG/IX92_03505 [fliG] acts indirectly on the complex of IX92_03285 [motA]/IX92_10740 [motA] + motB/IX92_10745 [motB].
  Maltose activates malE.
  D-Ribose activates IX92_02580 [rbsB] group (IX92_02580 [rbsB], IX92_06975 [rbsB], IX92_16110 [rbsB], IX92_21675 [rbsB], IX92_22305 [rbsB]).

## Genes
  IX92_11290: chemotaxis protein CheR [K00575; EC 2.1.1.80]
  IX92_24680: chemotaxis protein CheR [K00575; EC 2.1.1.80]
  IX92_03505: flagellar motor switch protein FliG [K02410]
  fliG (IX92_10640): flagellar motor switch protein G [K02410]
  IX92_03535: flagellar motor switch protein FliM [K02416]
  fliN (IX92_03540): flagellar motor switch protein [K02417]
  IX92_10670: flagellar motor switch protein FliN [K02417]
  IX92_03285: flagellar motor protein PomA [K02556]
  IX92_10740: chemotaxis protein [K02556]
  motB (IX92_03290): flagellar motor protein MotB [K02557]
  IX92_10745: chemotaxis protein [K02557]
  IX92_05490: chemotaxis protein [K03406]
  IX92_05675: chemotaxis protein [K03406]
  IX92_09680: chemotaxis protein [K03406]
  IX92_16310: chemotaxis protein [K03406]
  IX92_24665: chemotaxis protein [K03406]
  IX92_28475: chemotaxis protein [K03406]
  IX92_03765: chemotaxis protein CheA [K03407; EC 2.7.13.3]
  IX92_24700: chemotaxis protein CheA [K03407; EC 2.7.13.3]
  IX92_14480: chemotaxis protein CheX [K03409]
  IX92_24675: chemotaxis protein CheD [K03411; EC 3.5.1.44]
  IX92_03770: chemotaxis protein CheY [K03412; EC 3.1.1.61, 3.5.1.44]
  IX92_24670: chemotaxis protein [K03412; EC 3.1.1.61, 3.5.1.44]
  malE (IX92_22170): sugar ABC transporter substrate-binding protein [K10108]
  IX92_02580: LacI family transcriptional regulator [K10439]
  IX92_06975: sugar ABC transporter substrate-binding protein [K10439]
  IX92_16110: sugar ABC transporter substrate-binding protein [K10439]
  IX92_21675: sugar ABC sugar transporter substrate-binding protein [K10439]
  IX92_22305: D-ribose transporter subunit RbsB [K10439]

The pathway described above: Bacterial chemotaxis - Vibrio coralliilyticus RE98
KEGG pathway vcy02030
Class: Cellular Processes > Cell motility
